Flavobacterium psychrophilum 160401-1/5N-R1

Carbohydrate-active enzymes of this genome, by CAZy family (locus or protein name [GenBank protein]).
Taxonomy ID: 96345
Lineage: cellular organisms; Bacteria; Pseudomonadati; FCB group; Bacteroidota/Chlorobiota group; Bacteroidota; Flavobacteriia; Flavobacteriales; Flavobacteriaceae; Flavobacterium
Glycoside Hydrolases (GH) in 9 proteins; GlycosylTransferases (GT) in 52 proteins; Carbohydrate Esterases (CE) in 4 proteins; Carbohydrate-Binding Modules (CBM) in 6 proteins

GH3
  MUG67_05550 [UOP31668.1]
GH5
  MUG67_04430 [UOP31465.1]
GH13
  MUG67_12445 [UOP30615.1]
GH23
  MUG67_01750 [UOP30959.1]
GH23+CBM50+CBM50+CBM50+CBM50
  MUG67_10900 [UOP30325.1]
GH25
  MUG67_08455 [UOP29857.1]
GH73
  MUG67_02300 (fragment) [UOP31064.1]
GH73+CBM50
  MUG67_08290 [UOP29824.1]
GH171
  MUG67_09255 [UOP30006.1]
GT2
  MUG67_08515 [UOP29866.1]
  MUG67_04415 [UOP31462.1]
  MUG67_02510 [UOP31105.1]
  MUG67_10680 [UOP30282.1]
  MUG67_08565 [UOP29876.1]
  MUG67_03590 [UOP31312.1]
  MUG67_09150 [UOP29990.1]
  MUG67_07945 [UOP29762.1]
  MUG67_09560 [UOP30067.1]
  MUG67_03630 [UOP31320.1]
  MUG67_05010 [UOP31577.1]
  MUG67_03610 [UOP31316.1]
  MUG67_09145 [UOP29989.1]
  MUG67_02655 [UOP31133.1]
  MUG67_02515 [UOP31106.1]
  MUG67_08585 [UOP29880.1]
  MUG67_08520 [UOP29867.1]
  MUG67_03640 [UOP31322.1]
  MUG67_06400 [UOP29479.1]
  MUG67_08715 [UOP29906.1]
  MUG67_11950 [UOP30523.1]
  MUG67_08570 [UOP29877.1]
  MUG67_11705 [UOP30476.1]
GT4
  MUG67_08690 [UOP29901.1]
  MUG67_08500 [UOP29863.1]
  MUG67_02500 [UOP31103.1]
  MUG67_08525 [UOP29868.1]
  MUG67_03645 [UOP31323.1]
  MUG67_01835 [UOP30975.1]
  MUG67_08575 [UOP29878.1]
  MUG67_03605 [UOP31315.1]
  MUG67_05530 (BshA) [UOP31664.1]
  MUG67_08495 [UOP29862.1]
GT5
  MUG67_11440 (fragment) [UOP30429.1]
GT9
  MUG67_10645 [UOP31854.1]
GT19
  MUG67_09935 (LpxB) [UOP30139.1]
GT28
  MUG67_01535 (MurG) [UOP30918.1]
GT30
  MUG67_00440 [UOP30713.1]
GT51
  MUG67_10930 [UOP30331.1]
  MUG67_11395 [UOP30420.1]
  MUG67_09445 (PbpC) [UOP30044.1]
  MUG67_10025 (MtgA) [UOP30157.1]
GT119
  MUG67_10395 (RodA) [UOP30228.1]
  MUG67_01530 [UOP30917.1]
GTnc
  MUG67_02495 [UOP31102.1]
  MUG67_08555 [UOP29874.1]
  MUG67_08590 [UOP29881.1]
  MUG67_00245 [UOP30676.1]
  MUG67_05625 [UOP31683.1]
  MUG67_04435 [UOP31466.1]
  MUG67_02815 [UOP31165.1]
  MUG67_07365 [UOP29652.1]
CE4
  MUG67_12385 [UOP30607.1]
  MUG67_09590 [UOP30073.1]
CE11
  MUG67_04620 [UOP31501.1]
CE14
  MUG67_06060 (Bshb1) [UOP31769.1]
CBM50
  MUG67_09045 (LysM) [UOP29970.1]
CBM50+CBM50+CBM50
  MUG67_08355 [UOP29837.1]
  MUG67_02345 [UOP31073.1]
CBM50+CBM50+CBM50+CBM50
  MUG67_02340 [UOP31072.1]